Organism: Homo sapiens

Components:
SRD5A2 (3-oxo-5-alpha-steroid 4-dehydrogenase 2, UniProt P31213)
PIK3IP1 (Phosphoinositide-3-kinase-interacting protein 1, UniProt Q96FE7)
RBM24 (RNA-binding protein 24, UniProt Q9BX46)

hu.MAP: huMAP3_10069.1
Evidence: machine learning method evidence used in automatic assertion (ECO:0008004)

Complex: Predicted complex PIK3IP1-RBM24-SRD5A2
Complex Portal accession: CPX-19870